S-adenosylmethioninamine biosynthesis in Suillus luteus UH-Slu-Lm8-n1

Class: Amine and polyamine biosynthesis. Proteins placed by automatic annotation (unreviewed entries).

Other members. Genes: CY34DRAFT_805962 (A0A0D0AUA8)
